Organism: Gottschalkia purinilytica. Proteins placed by automatic annotation (unreviewed entries).

Sub-pathway: ppGpp from GTP
Step 1 of 2: GTP diphosphokinase (EC 2.7.6.5). Genes: relA (CLPU_5c00060, A0A0L0WAZ7)
  GTP + ATP = guanosine 3'-diphosphate 5'-triphosphate + AMP [RHEA:22088]

Not placed at a step:
Other members. Genes: CLPU_1c01710 (A0A0L0WF03)

Pathway: ppGpp biosynthesis (purine metabolism) in Gottschalkia purinilytica.
